Organism: Streptomyces turgidiscabies Car8. Proteins placed by automatic annotation (unreviewed entries).

Sub-pathway: L-homoserine from L-aspartate
Step 1 of 3: aspartate kinase (EC 2.7.2.4). Genes: STRTUCAR8_05100 (L7FJG3)
  L-aspartate + ATP = 4-phospho-L-aspartate + ADP [RHEA:23776]
Step 2 of 3: aspartate-semialdehyde dehydrogenase (EC 1.2.1.11). Genes: asd_1 (STRTUCAR8_03983, L7EVV3), asd_2 (STRTUCAR8_05099, L7FJH2)
  L-aspartate 4-semialdehyde + phosphate + NADP(+) = 4-phospho-L-aspartate + NADPH + H(+) [RHEA:24284]
Step 3 of 3: homoserine dehydrogenase (EC 1.1.1.3). Genes: STRTUCAR8_07500 (L7EYB6), STRTUCAR8_08166 (L7F6P0)
  L-homoserine + NAD(+) = L-aspartate 4-semialdehyde + NADH + H(+) [RHEA:15757]
  L-homoserine + NADP(+) = L-aspartate 4-semialdehyde + NADPH + H(+) [RHEA:15761]

Sub-pathway: L-methionine from L-homocysteine (MetH route)
Step 1 of 1: methionine synthase (EC 2.1.1.13). Genes: metH (STRTUCAR8_02406, L7FJK9)
  (6S)-5-methyl-5,6,7,8-tetrahydrofolate + L-homocysteine = (6S)-5,6,7,8-tetrahydrofolate + L-methionine [RHEA:11172]

Pathway: L-methionine biosynthesis via de novo pathway (amino-acid biosynthesis) in Streptomyces turgidiscabies Car8.
